N(7)-methylguanine-tRNA biosynthesis in Bos grunniens

Class: tRNA modification. Proteins placed by automatic annotation (unreviewed entries).

Member: tRNA (guanine(46)-N(7))-methyltransferase (EC 2.1.1.33). Genes: METTL1 (A0A8B9X101)
  guanosine(46) in tRNA + S-adenosyl-L-methionine = N(7)-methylguanosine(46) in tRNA + S-adenosyl-L-homocysteine [RHEA:42708]
Other members. Genes: WDR4 (A0A8B9Y4V6)
